Pathway: Pinene, camphor and geraniol degradation - Rhodococcus antarcticus
KEGG pathway rant00907
Organism: Rhodococcus antarcticus (Prokaryotes > Bacteria > Actinomycetota > Rhodococcus)
The steps and any description are KEGG's general ones. This genome's genes are matched to them by orthology.
Class: Metabolism > Metabolism of terpenoids and polyketides

## Reactions
* 3-Hydroxy-3-(4-methylpent-3-en-1-yl)glutaryl-CoA => 7-Methyl-3-oxo-6-octenoyl-CoA. 3-Hydroxy-3-(4-methylpent-3-en-1-yl)glutaryl-CoA <=> 7-Methyl-3-oxo-6-octenoyl-CoA + Acetate (R08090, EC 4.1.3.4). Catalysed by hydroxymethylglutaryl-CoA lyase: RHODO2019_14460.
* (2E)-5-Methylhexa-2,4-dienoyl-CoA => 3-Hydroxy-5-methylhex-4-enoyl-CoA. (2E)-5-Methylhexa-2,4-dienoyl-CoA + H2O <=> 3-Hydroxy-5-methylhex-4-enoyl-CoA (R08093, EC 4.2.1.17). Catalysed by enoyl-CoA hydratase: RHODO2019_02045; 3-hydroxyacyl-CoA dehydrogenase / enoyl-CoA hydratase / 3-hydroxybutyryl-CoA epimerase: RHODO2019_05760.
* 3-Hydroxy-5-methylhex-4-enoyl-CoA => 5-Methyl-3-oxo-4-hexenoyl-CoA. 3-Hydroxy-5-methylhex-4-enoyl-CoA + NAD+ <=> 5-Methyl-3-oxo-4-hexenoyl-CoA + NADH + H+ (R08094, EC 1.1.1.35). Catalysed by 3-hydroxyacyl-CoA dehydrogenase / enoyl-CoA hydratase / 3-hydroxybutyryl-CoA epimerase: RHODO2019_05760.
* cis-2-Methyl-5-isopropylhexa-2,5-dienoyl-CoA => 3-Hydroxy-2,6-dimethyl-5-methylene-heptanoyl-CoA. cis-2-Methyl-5-isopropylhexa-2,5-dienoyl-CoA + H2O <=> 3-Hydroxy-2,6-dimethyl-5-methylene-heptanoyl-CoA (R06411, EC 4.2.1.17). Catalysed by enoyl-CoA hydratase: RHODO2019_02045; 3-hydroxyacyl-CoA dehydrogenase / enoyl-CoA hydratase / 3-hydroxybutyryl-CoA epimerase: RHODO2019_05760.
* trans-2-Methyl-5-isopropylhexa-2,5-dienoyl-CoA => 3-Hydroxy-2,6-dimethyl-5-methylene-heptanoyl-CoA. trans-2-Methyl-5-isopropylhexa-2,5-dienoyl-CoA + H2O <=> 3-Hydroxy-2,6-dimethyl-5-methylene-heptanoyl-CoA (R06412, EC 4.2.1.17). Catalysed by enoyl-CoA hydratase: RHODO2019_02045; 3-hydroxyacyl-CoA dehydrogenase / enoyl-CoA hydratase / 3-hydroxybutyryl-CoA epimerase: RHODO2019_05760.
* Links (R)-(+)-Citronellal and Citronellate. (R)-(+)-Citronellal + NAD+ + H2O <=> Citronellate + NADH + H+ (R08087, EC 1.2.1.-). Catalysed by citronellol/citronellal dehydrogenase: RHODO2019_08280.
* Links (S)-(-)-Citronellal and Citronellate. (S)-(-)-Citronellal + NAD+ + H2O <=> Citronellate + NADH + H+ (R08096, EC 1.2.1.-). Catalysed by citronellol/citronellal dehydrogenase: RHODO2019_08280.
* Links beta-Citronellol and (R)-(+)-Citronellal. beta-Citronellol + NAD+ <=> (R)-(+)-Citronellal + NADH + H+ (R10125, EC 1.1.1.-). Catalysed by citronellol/citronellal dehydrogenase: RHODO2019_08280.
* Links (-)-Citronellol and (S)-(-)-Citronellal. (-)-Citronellol + NAD+ <=> (S)-(-)-Citronellal + NADH + H+ (R10126, EC 1.1.1.-). Catalysed by citronellol/citronellal dehydrogenase: RHODO2019_08280.
